AMP biosynthesis via de novo pathway in Dactylococcopsis salina PCC 8305

Class: Purine metabolism. Proteins placed by automatic annotation (unreviewed entries).

Sub-pathway: AMP from IMP
Step 1 of 2: adenylosuccinate synthase (EC 6.3.4.4). Genes: purA (Dacsa_2700, K9YXQ4)
  IMP + L-aspartate + GTP = N(6)-(1,2-dicarboxyethyl)-AMP + GDP + phosphate + 2 H(+) [RHEA:15753]
Step 2 of 2: adenylosuccinate lyase (EC 4.3.2.2). Genes: Dacsa_2172 (K9YXG9)
  (2S)-2-[5-amino-1-(5-phospho-beta-D-ribosyl)imidazole-4-carboxamido]succinate = 5-amino-1-(5-phospho-beta-D-ribosyl)imidazole-4-carboxamide + fumarate [RHEA:23920]
  N(6)-(1,2-dicarboxyethyl)-AMP = fumarate + AMP [RHEA:16853]
